Organism: Nonomuraea solani. Proteins placed by automatic annotation (unreviewed entries).

Sub-pathway: biotin from 7,8-diaminononanoate
Step 1 of 2: dethiobiotin synthase (EC 6.3.3.3). Genes: bioD (SAMN05444920_14318, A0A1H6F3E0)
  (7R,8S)-7,8-diammoniononanoate + CO2 + ATP = (4R,5S)-dethiobiotin + ADP + phosphate + 3 H(+) [RHEA:15805]

Not placed at a step:
Other members. Genes: SAMN05444920_109120 (A0A1H6EF52)

Pathway: biotin biosynthesis (cofactor biosynthesis) in Nonomuraea solani.
